GMP biosynthesis in Amycolatopsis methanolica 239

Class: Purine metabolism. Proteins placed by automatic annotation (unreviewed entries).

Sub-pathway: GMP from XMP (L-Gln route)
Step 1 of 1: GMP synthase (glutamine-hydrolyzing) (EC 6.3.5.2). Genes: guaA (AMETH_0748, A0A076MPS2)
  XMP + L-glutamine + ATP + H2O = GMP + L-glutamate + AMP + diphosphate + 2 H(+) [RHEA:11680]
